RNA degradation - Anolis carolinensis (green anole)
KEGG pathway acs03018
Organism: Anolis carolinensis (green anole) (Eukaryotes > Animals > Reptiles > Squamata)
Genes are placed on KEGG's reference pathway by orthology. The organism may not use every step.
Class: Genetic Information Processing > Folding, sorting and degradation

The correct processing, quality control and turnover of cellular RNA molecules are critical to many aspects in the expression of genetic information. In eukaryotes, two major pathways of mRNA decay exist and both pathways are initiated by poly(A) shortening of the mRNA. In the 5' to 3' pathway, this is followed by decapping which then permits the 5' to 3' exonucleolytic degradation of transcripts. In the 3' to 5' pathway, the exosome, a large multisubunit complex, plays a key role. The exosome exists in archaeal cells, too. In bacteria, endoribonuclease E, a key enzyme involved in RNA decay and processing, organizes a protein complex called degradosome. RNase E or R interacts with the phosphate-dependent exoribonuclease polynucleotide phosphorylase, DEAD-box helicases, and additional factors in the RNA-degrading complex.

Interactions and regulation (reference wiring, genes placed by orthology):
  pan2 binds pan3.
  pabpc4/pabpc1/pabpc1l binds btg4 group (btg4, tob1, btg1, btg2, tob2, 100566448 [TOB]).
  pabpc4/pabpc1/pabpc1l activates pan3 by binding.
  pabpc4/pabpc1/pabpc1l activates cnot8/cnot7.

Genes:
  dcps (100567351): decapping enzyme, scavenger [K12584; EC 3.6.1.59]
  exosc1 (100558775): exosome component 1 [K07573]
  exosc2 (100562463): exosome component 2 [K03679]
  exosc3 (100562168): exosome component 3 [K03681]
  exosc8 (100565161): exosome component 8 [K12586]
  exosc6 (103280040): exosome component 6 [K12587]
  exosc7 (100559756): exosome component 7 [K12589]
  exosc7 (100560496): exosome complex component RRP42 [K12589]
  exosc4 (100555705): exosome component 4 [K11600]
  exosc5 (100558943): exosome component 5 [K12590]
  exosc9 (100565770): exosome component 9 [K03678]
  dis3 (100557156): DIS3 homolog, exosome endoribonuclease and 3'-5' exoribonuclease [K12585; EC 3.1.13.-]
  exosc10 (100557265): exosome component 10 [K12591; EC 3.1.13.-]
  c1d (100560618): C1D nuclear receptor corepressor [K12592]
  mphosph6 (100565015): M-phase phosphoprotein 6 [K12593]
  dis3l (100556743): DIS3 like exosome 3'-5' exoribonuclease [K18681; EC 3.1.13.-]
  tent4a (100555466): non-canonical poly(A) RNA polymerase PAPD7 [K03514; EC 2.7.7.19]
  tent4b (100560329): poly(A) RNA polymerase D5, non-canonical [K03514; EC 2.7.7.19]
  zcchc7 (100555739): zinc finger CCHC-type containing 7 [K12597]
  mtrex (100556882): Ski2 like RNA helicase 2 [K12598; EC 5.6.2.6]
  skic2 (100555592): Ski2 like RNA helicase [K12599; EC 5.6.2.6]
  skic3 (100561220): tetratricopeptide repeat domain 37 [K12600]
  skic8 (100565531): WD repeat domain 61 [K12602]
  cnot6l (100556448): CCR4-NOT transcription complex subunit 6 like [K12603; EC 3.1.13.4]
  cnot6 (100565621): CCR4-NOT transcription complex subunit 6 [K12603; EC 3.1.13.4]
  cnot1 (100561603): CCR4-NOT transcription complex subunit 1 [K12604]
  cnot2 (100555353): CCR4-NOT transcription complex subunit 2 [K12605]
  cnot3 (100564141): CCR4-NOT transcription complex subunit 3 [K12580]
  cnot4 (100553912): CCR4-NOT transcription complex subunit 4 [K10643; EC 2.3.2.27]
  cnot8 (100567145): CCR4-NOT transcription complex subunit 8 [K12581]
  cnot7 (100567331): CCR4-NOT transcription complex subunit 7 [K12581]
  cnot9 (100565877): CCR4-NOT transcription complex subunit 9 [K12606]
  cnot10 (100566473): CCR4-NOT transcription complex subunit 10 [K12607]
  dhx36 (100552515): DEAH-box helicase 36 [K14442; EC 5.6.2.6]
  parn (100560800): poly(A)-specific ribonuclease [K01148; EC 3.1.13.4]
  pnldc1 (100561016): PARN like, ribonuclease domain containing 1 [K01148; EC 3.1.13.4]
  btg4 (100554385): BTG anti-proliferation factor 4 [K14443]
  100566448: protein BTG3 [K14443]
  tob1 (100561814): transducer of ERBB2, 1 [K14443]
  btg1 (100561441): BTG anti-proliferation factor 1 [K14443]
  btg2 (100559132): BTG anti-proliferation factor 2 [K14443]
  tob2 (103278861): transducer of ERBB2, 2 [K14443]
  pabpc4 (100556539): poly(A) binding protein cytoplasmic 4 [K13126]
  pabpc1 (100559090): poly(A) binding protein cytoplasmic 1 [K13126]
  pabpc1l (100561368): poly(A) binding protein cytoplasmic 1 like [K13126]
  pan2 (100560566): PAN2 poly(A) specific ribonuclease subunit [K12571; EC 3.1.13.4]
  pan3 (100556898): PAN3 poly(A) specific ribonuclease subunit [K12572]
  dcp1a (100554670): decapping mRNA 1A [K12610; EC 3.-.-.-]
  dcp1b (100566873): decapping mRNA 1B [K12611; EC 3.-.-.-]
  dcp2 (100561966): decapping mRNA 2 [K12613; EC 3.6.1.62]
  ddx6 (100560749): DEAD-box helicase 6 [K12614; EC 5.6.2.7]
  edc3 (103281297): enhancer of mRNA-decapping protein 3 [K12615]
  edc3 (100551645): enhancer of mRNA-decapping protein 3 [K12615]
  edc4 (100558293): enhancer of mRNA decapping 4 [K12616]
  patl1 (100564102): PAT1 homolog 1, processing body mRNA decay factor [K12617]
  xrn1 (100562142): 5'-3' exoribonuclease 1 [K12618; EC 3.1.13.-]
  xrn2 (100562943): 5'-3' exoribonuclease 2 [K12619; EC 3.1.13.-]
  nudt16 (100563390): nudix hydrolase 16 [K16855; EC 3.6.1.62, 3.6.1.64]
  lsm1 (100551826): LSM1 homolog, mRNA degradation associated [K12620]
  lsm2 (100566131): LSM2 homolog, U6 small nuclear RNA and mRNA degradation associated [K12621]
  lsm3 (100553365): LSM3 homolog, U6 small nuclear RNA and mRNA degradation associated [K12622]
  lsm5 (100555115): U6 snRNA-associated Sm-like protein LSm5 [K12624]
  lsm6 (100559863): LSM6 homolog, U6 small nuclear RNA and mRNA degradation associated [K12625]
  lsm8 (100562026): LSM8 homolog, U6 small nuclear RNA associated [K12627]
  eno2 (100566193): enolase 2 [K01689; EC 4.2.1.11]
  100558960: alpha-enolase [K01689; EC 4.2.1.11]
  eno1 (100564491): alpha-enolase [K01689; EC 4.2.1.11]
  eno3 (100567956): beta-enolase [K01689; EC 4.2.1.11]
  pnpt1 (100565222): polyribonucleotide nucleotidyltransferase 1 [K00962; EC 2.7.7.8]
  pfkp (100561110): phosphofructokinase, platelet [K00850; EC 2.7.1.11]
  pfkm (100552812): phosphofructokinase, muscle [K00850; EC 2.7.1.11]
  pfkl (100563919): phosphofructokinase, liver type [K00850; EC 2.7.1.11]
  hspa9 (100556293): heat shock protein family A (Hsp70) member 9 [K04043]
  hspd1 (100558963): heat shock protein family D (Hsp60) member 1 [K04077; EC 5.6.1.7]

Related pathways:
  mRNA surveillance pathway
